Pathway: RNA polymerase - Streptomyces flavofungini
KEGG pathway sfp03020
Organism: Streptomyces flavofungini (Prokaryotes > Bacteria > Actinomycetota > Streptomyces)
The steps and any description are KEGG's general ones. This genome's genes are matched to them by orthology.
Class: Genetic Information Processing > Transcription

Genes
* rpoB (QUY26_15500): DNA-directed RNA polymerase subunit beta [K03043; EC 2.7.7.6]
* QUY26_15495: DNA-directed RNA polymerase subunit beta' [K03046; EC 2.7.7.6]
* QUY26_15325: DNA-directed RNA polymerase subunit alpha [K03040; EC 2.7.7.6]
* rpoZ (QUY26_33735): DNA-directed RNA polymerase subunit omega [K03060; EC 2.7.7.6]
